# Glycolysis / Gluconeogenesis - Campylobacter curvus
KEGG pathway ccv00010
Organism: Campylobacter curvus (Prokaryotes > Bacteria > Campylobacterota > Campylobacter)
The steps and any description are KEGG's general ones. This genome's genes are matched to them by orthology.
Class: Metabolism > Carbohydrate metabolism

Gluconeogenesis, oxaloacetate => fructose-6P (module M00003, complete in this genome):
1. Oxaloacetate => Phosphoenolpyruvate. ATP + Oxaloacetate <=> ADP + Phosphoenolpyruvate + CO2 (R00341, EC 4.1.1.49). Catalysed by phosphoenolpyruvate carboxykinase (ATP): pckA (CCV52592_0965).
2. Phosphoenolpyruvate <=> 2-Phospho-D-glycerate. 2-Phospho-D-glycerate <=> Phosphoenolpyruvate + H2O (R00658, EC 4.2.1.11). Catalysed by enolase 1/2/3: eno (CCV52592_0615).
3. 2-Phospho-D-glycerate <=> 3-Phospho-D-glycerate (R01518, EC 5.4.2.12). Catalysed by 2,3-bisphosphoglycerate-independent phosphoglycerate mutase: pgm (CCV52592_1044).
4. 3-Phospho-D-glycerate <=> 3-Phospho-D-glyceroyl phosphate. ATP + 3-Phospho-D-glycerate <=> ADP + 3-Phospho-D-glyceroyl phosphate (R01512, EC 2.7.2.3). Catalysed by phosphoglycerate kinase: pgk (CCV52592_1248).
5. 3-Phospho-D-glyceroyl phosphate <=> D-Glyceraldehyde 3-phosphate. D-Glyceraldehyde 3-phosphate + Orthophosphate + NAD+ <=> 3-Phospho-D-glyceroyl phosphate + NADH + H+ (R01061, EC 1.2.1.12). Catalysed by glyceraldehyde 3-phosphate dehydrogenase (phosphorylating): gapA (CCV52592_1249).
6. D-Glyceraldehyde 3-phosphate <=> Glycerone phosphate (R01015, EC 5.3.1.1). Catalysed by triosephosphate isomerase (TIM): tpiA (CCV52592_1247).
7. Glycerone phosphate + D-Glyceraldehyde 3-phosphate <=> D-Fructose 1,6-bisphosphate. D-Fructose 1,6-bisphosphate <=> Glycerone phosphate + D-Glyceraldehyde 3-phosphate (R01068, EC 4.1.2.13). Catalysed by fructose-bisphosphate aldolase, class II: fbaA (CCV52592_0113).
8. D-Fructose 1,6-bisphosphate => D-Fructose 6-phosphate. D-Fructose 1,6-bisphosphate + H2O <=> D-Fructose 6-phosphate + Orthophosphate (R00762, EC 3.1.3.11). Catalysed by fructose-1,6-bisphosphatase I: fbp (CCV52592_0443).

Glycolysis (Embden-Meyerhof pathway), glucose => pyruvate (module M00001, partly present):
1. alpha-D-Glucose => alpha-D-Glucose 6-phosphate. Reaction R01786 or R02189 or R09085. No gene is listed for this step.
2. alpha-D-Glucose 6-phosphate <=> D-Fructose 6-phosphate (R13199, EC 5.3.1.9). Catalysed by glucose-6-phosphate isomerase: pgi (CCV52592_2200).
3. D-Fructose 6-phosphate => D-Fructose 1,6-bisphosphate. Reaction R00756 or R05805. No gene is listed for this step.
4. D-Fructose 1,6-bisphosphate <=> Glycerone phosphate + D-Glyceraldehyde 3-phosphate. Reaction R01068 (fbaA), as in step 7 of module M00003.
5. Glycerone phosphate <=> D-Glyceraldehyde 3-phosphate. Reaction R01015 (tpiA), as in step 6 of module M00003.
6. D-Glyceraldehyde 3-phosphate <=> 3-Phospho-D-glyceroyl phosphate. Reaction R01061 (gapA), as in step 5 of module M00003.
7. 3-Phospho-D-glyceroyl phosphate <=> 3-Phospho-D-glycerate. Reaction R01512 (pgk), as in step 4 of module M00003.
8. 3-Phospho-D-glycerate <=> 2-Phospho-D-glycerate. Reaction R01518 (pgm), as in step 3 of module M00003.
9. 2-Phospho-D-glycerate <=> Phosphoenolpyruvate. Reaction R00658 (eno), as in step 2 of module M00003.
10. Phosphoenolpyruvate => Pyruvate. ATP + Pyruvate <=> ADP + Phosphoenolpyruvate (R00200, EC 2.7.1.40). Catalysed by pyruvate kinase: pykF (CCV52592_1356).

Further reactions:
* Pyruvate <=> Acetyl-CoA. 2 Reduced ferredoxin + Acetyl-CoA + CO2 + 2 H+ <=> 2 Oxidized ferredoxin + Pyruvate + CoA (R01196, EC 1.2.7.1, 1.2.7.11). Catalysed by 2-oxoglutarate/2-oxoacid ferredoxin oxidoreductase subunit alpha: oorA (CCV52592_1879); 2-oxoglutarate/2-oxoacid ferredoxin oxidoreductase subunit beta: oorB (CCV52592_1878); pyruvate-ferredoxin/flavodoxin oxidoreductase: por (CCV52592_0916).
* alpha-D-Glucose 6-phosphate <=> beta-D-Glucose 6-phosphate (R02739, EC 5.3.1.9). Catalysed by glucose-6-phosphate isomerase: pgi.
* alpha-D-Glucose 6-phosphate <=> beta-D-Fructose 6-phosphate (R02740, EC 5.3.1.9). Catalysed by glucose-6-phosphate isomerase: pgi.
* Acetaldehyde <=> Acetate. Acetaldehyde + NAD+ + H2O <=> Acetate + NADH + H+ (R00710, EC 1.2.1.3). Catalysed by aldehyde dehydrogenase (NAD+): aldB (CCV52592_1278).
* D-Glucose 1-phosphate <=> alpha-D-Glucose 6-phosphate (R00959, EC 5.4.2.2). Catalysed by phosphomannomutase / phosphoglucomutase: CCV52592_0306.

Modules complete in this genome:
* Glycolysis, core module involving three-carbon compounds (M00002)
* Gluconeogenesis, oxaloacetate => fructose-6P (M00003)
* Pyruvate oxidation, pyruvate => acetyl-CoA (M00307)
